AGORA2 Geobacillus stearothermophilus ATCC 7953: genome-scale metabolic model of Geobacillus stearothermophilus ATCC 7953 (version 2.01)
AGORA2 reconstructs the metabolism of human-associated microbes: drafts from KBase/ModelSEED refined with the DEMETER pipeline (Heinken et al. 2023, PMID 36658342).

The model has 1383 reactions, 1203 metabolites and 794 genes. Metabolites by compartment: cytoplasm 1067, extracellular 136.
Reactions are grouped by the subsystem they have in other AGORA2 strains.

Subsystems (reactions, genes):
- Exchange/demand reaction: 149, 110
- Transport, extracellular: 147, 116
- Fatty acid synthesis: 145, 17
- Glycerophospholipid metabolism: 139, 21
- Cell wall biosynthesis: 64, 25
- Nucleotide interconversion: 52, 34
- Valine, leucine, and isoleucine metabolism: 35, 20
- Arginine and proline metabolism: 33, 29
- Glycolysis/gluconeogenesis: 33, 41
- Vitamin B12 metabolism: 33, 22
- Methionine and cysteine metabolism: 29, 25
- Folate metabolism: 24, 17
- Starch and sucrose metabolism: 23, 13
- Pyrimidine synthesis: 23, 15
- Citric acid cycle: 21, 19
- Pentose phosphate pathway: 20, 16
- Peptide metabolism: 18, 4
- Ubiquinone and other terpenoid-quinone biosynthesis: 18, 7
- Glycine, serine, alanine, and threonine metabolism: 18, 28
- Respiration: 18, 39
- Pyruvate metabolism: 17, 23
- NAD metabolism: 15, 15
- Histidine metabolism: 15, 18
- Terpenoid backbone biosynthesis: 14, 9
- Glyoxylate and dicarboxylate metabolism: 14, 10
- Aminosugar metabolism: 12, 15
- CoA synthesis: 11, 11
- Propanoate metabolism: 11, 17
- Purine synthesis: 11, 13
- Phenylalanine metabolism: 11, 11
- Fructose and mannose metabolism: 11, 9
- Thiamine metabolism: 10, 16
- Alanine and aspartate metabolism: 10, 10
- Vitamin B2 metabolism: 10, 8
- Heme synthesis: 10, 11
- Vitamin B6 metabolism: 9, 10
- Glutamate metabolism: 9, 17
- Pyrimidine catabolism: 9, 6
- Purine catabolism: 8, 9
- Tryptophan metabolism: 8, 8
- Fatty acid oxidation: 8, 4
- Urea cycle: 8, 9
- Lysine metabolism: 7, 7
- Galactose metabolism: 6, 7
- Tyrosine metabolism: 5, 11
- Glutathione metabolism: 5, 6
- Butanoate metabolism: 5, 7
- Plant polysaccharide degradation: 5, 3
- Beta-alanine metabolism: 4, 6
- Nucleotide salvage pathway: 4, 4
- Biotin metabolism: 4, 6
- Pentose and glucuronate interconversions: 4, 5
- Cholesterol metabolism: 4, 4
- Inositol phosphate metabolism: 4, 2
- Sulfur metabolism: 4, 10
- Aminobenzoate degradation: 3, 4
- Lipopolysaccharide biosynthesis: 3, 3
- Nitrogen metabolism: 3, 3
- ROS detoxification: 3, 8
- Unassigned: 3, 2
- Nucleotide sugar metabolism: 2, 2
- tRNA Charging: 2, 2
- Tetrahydrobiopterin metabolism: 2, 3
- Squalene and cholesterol synthesis: 2, 2
- Benzoate degradation: 1, 1
- Ascorbate and aldarate metabolism: 1, 1
- Taurine and hypotaurine metabolism: 1, 2
- O-glycan degradation: 1, 1
- Naphthalene degradation: 1, 1
- Oxidative phosphorylation: 1, 1
- Miscellaneous: 1, 1
- Others: 1, 1
- Vitamin A metabolism: 1, 6
- Lipoate metabolism: 1, 1
- Carbon fixation in photosynthetic organisms: 1, 2
- Biosynthesis of siderophore group nonribosomal peptides: 1, 1
- Selenoamino acid metabolism: 1, 1
- Methane metabolism: 1, 1
- Bile acid synthesis: 1, 6
- Reactions with no subsystem: 1, 0

Biomass reaction biomass212: 0.0079397 10-Formyltetrahydrofolate + 0.0079397 2-Demethylmenaquinone 8 + 0.0079397 5-Methyltetrahydrofolate + 0.0079397 acyl carrier protein + 0.0018061 Peptidoglycan polymer (n subunits) + 0.0079397 Adenosylcobalamin + 0.0018061 Anteisoheptadecanoyllipoteichoic acid (n=24), linked, unsubstituted + 0.0018061 Anteisoheptadecanoyllipoteichoic acid (n=24), linked, N-acetyl-D-glucosamine + 0.0018061 Anteisoheptadecanoyllipoteichoic acid (n=24), linked, D-alanine substituted + 0.0018061 Anteisoheptadecanoyllipoteichoic acid (n=24), linked, glucose substituted + 0.26756 L-alanine + 0.0079397 S-Adenosyl-L-methionine + 0.1934 L-arginine + 0.14833 L-asparagine + 0.14833 L-aspartate + 41.2914 ATP + 0.0079397 calcium(2+) + 0.0079397 Chloride + 0.0085871 cardiolipin (tetraoctadecanoyl, n-C18:0) + 0.0085871 cardiolipin (14-methyl-hexadecanoyl, anteiso-C17) + 0.0085871 cardiolipin (15-methyl-hexadecanoyl, iso-C17) + 0.0079397 Coenzyme A + 0.0079397 Co2+ + 0.026124 CTP + 0.0079397 Cu2+ + 0.056954 L-cysteine + 0.012795 dATP + 0.014078 dCTP + 0.014078 dGTP + DNA replication + 0.012795 dTTP + 0.0079397 Flavin adenine dinucleotide oxidized + 0.0079397 Fe2+ + 0.0079397 Fe3+ + 0.26101 L-glutamine + 0.26101 L-glutamate + 0.40933 Glycine + 0.0018061 glycerol teichoic acid (n=45), linked, unsubstituted + 0.0018061 glycerol teichoic acid (n=45), linked, D-ala substituted + 0.0018061 glycerol teichoic acid (n=45), linked, glucose substituted + 0.0079397 Reduced glutathione + 0.042403 GTP + 41.257 proton + 0.081948 L-histidine + 0.0018061 Isoheptadecanoyllipoteichoic acid (n=24), linked, unsubstituted + 0.0018061 Isoheptadecanoyllipoteichoic acid (n=24), linked, N-acetyl-D-glucosamine + 0.0018061 Isoheptadecanoyllipoteichoic acid (n=24), linked, D-alanine substituted + 0.0018061 Isoheptadecanoyllipoteichoic acid (n=24), linked, glucose substituted + 0.27043 L-isoleucine + 0.0079397 potassium + 0.34746 L-leucine + 0.3237 L-lysine + 0.1135 L-methionine + 0.0079397 magnesium + 0.0079397 Mn2+ + 0.0079397 Menaquinone 8 + 0.0079397 Nicotinamide adenine dinucleotide + 0.0079397 Nicotinamide adenine dinucleotide phosphate + 0.0085871 phosphatidylethanolamine (dioctadecanoyl, n-C18:0) + 0.0085871 Phosphatidylethanolamine (14-methyl-hexadecanoyl, anteiso-C17) + 0.0085871 Phosphatidylethanolamine (15-methyl-hexadecanoyl, iso-C17) + 0.0085871 Phosphatidylglycerol (dioctadecanoyl, n-C18:0) + 0.0085871 Phosphatidylglycerol (14-methyl-hexadecanoyl, anteiso-C17) + 0.0085871 Phosphatidylglycerol (15-methyl-hexadecanoyl, iso-C17) + 0.17619 L-phenylalanine + 0.0079397 Protoheme + 0.16103 L-proline + Protein biosynthesis + 0.0079397 Putrescine + 0.0079397 Pyridoxal 5-phosphate + 0.0079397 Ubiquinone-8 + 0.0079397 Riboflavin + RNA transcription + 0.21675 L-serine + 0.0079397 Siroheme + 0.0079397 sulfate + 0.0079397 Spermidine + 0.0018061 Stearoyllipoteichoic acid (n=24), linked, unsubstituted + 0.0018061 Stearoyllipoteichoic acid (n=24), linked, N-acetyl-D-glucosamine + 0.0018061 Stearoyllipoteichoic acid (n=24), linked, D-alanine substituted + 0.0018061 Stearoyllipoteichoic acid (n=24), linked, glucose substituted + 0.0018061 minor teichoic acid (acetylgalactosamine glucose phosphate, n=30) + 0.0079397 5,6,7,8-Tetrahydrofolate + 0.0079397 Thiamine diphosphate + 0.18684 L-threonine + 0.054496 L-tryptophan + 0.11104 L-tyrosine + 0.0018061 Undecaprenyl diphosphate + 0.001806 UDP-D-glucuronate + 0.028225 UTP + 0.30772 L-valine + 0.0079397 Zinc => 0.0072242 Peptidoglycan polymer (n-1 subunits) + 41.257 ADP + 0.0079397 apoprotein + Produced biomass + 0.0079397 Cobinamide + 0.0079397 5,6-Dimethylbenzimidazole + 45.354 Water + 41.2491 hydrogenphosphate + 0.18489 Diphosphate